Organism: Enterococcus canintestini. Proteins placed by automatic annotation (unreviewed entries).

Sub-pathway: (S)-3-hydroxy-3-methylglutaryl-CoA from (R)-mevalonate
Step 1 of 1: hydroxymethylglutaryl-CoA reductase (EC 1.1.1.88). Genes: AKL21_12650 (A0A267HNC0)
  (R)-mevalonate + 2 NAD(+) + CoA = (3S)-3-hydroxy-3-methylglutaryl-CoA + 2 NADH + 2 H(+) [RHEA:14833]

Pathway: (R)-mevalonate degradation (metabolic intermediate metabolism) in Enterococcus canintestini.
